GDP-L-galactose biosynthesis

Organism: Triticum urartu
Source: WheataCyc enzyme list, placed on PMN pathways by enzyme name (computationally predicted pathway/genome database)
The source copy stores no step order; order and directions below are inferred from shared metabolites.

Identifier: PWY-5115
Pathway class: GDP-sugar Biosynthesis
Linked pathways: GDP-α-D-mannose -> GDP-mannose biosynthesis; GDP-β-L-galactose -> L-ascorbate biosynthesis I (L-galactose pathway)
Evidence in the reference record: computational

Summary (from the reference record of this pathway):
General Information: GDP-L-galactose is a nucleotide-sugar that is used as biosynthetic precursor of L-galactosyl residues in polysaccharides and oligosaccharides in plants [PMID 15134748, 14991405]. The L-galactosyl residues of cell wall polysaccharides, as well as those of glycoproteins only represent relatively minor components of those compounds, which helps explain the relative scarcity of information available concerning their biosynthesis. Importantly, GDP-L-galactose is also used in L-ascorbate biosynthesis I (L-galactose pathway) in plants. Enzymatic steps: The key enzyme for the conversion of GDP-D-mannose to GDP-L-galactose is the bifunctional GDP-D-mannose 3",5"-epimerase (GME) which catalyzes the reversible, dual epimerization of GDP-D-mannose into both GDP-L-galactose and GDP-L-gulose [PMID 12954627, 16413588].

Reaction steps:
1. GDP-β-L-gulose <=> GDP-α-D-mannose (EC 5.1.3; RXN-7771)
   enzyme: GDP-mannose 3,5-epimerase, encoded by TuG1812G0100004394.01
2. GDP-α-D-mannose <=> GDP-β-L-galactose (EC 5.1.3.18; RXN-1882)
   no enzyme is linked to this step in the database

Genes (1): TuG1812G0100004394.01
